Organism: Mangrovimonas spongiae. Proteins placed by automatic annotation (unreviewed entries).

Sub-pathway: (S)-malate from isocitrate
Step 2 of 2: malate synthase (EC 2.3.3.9). Genes: aceB (EJA19_01755, A0A428K5E7)
  glyoxylate + acetyl-CoA + H2O = (S)-malate + CoA + H(+) [RHEA:18181]

Pathway: glyoxylate cycle (carbohydrate metabolism) in Mangrovimonas spongiae.
